Organism: Glycine max
Source: MapMan bin assignment (PLAZA 5.0)

Helicase component MTR4/HEN2 (3):
Glyma.05G221200, LOC100785694, LOC100804792

Component RBM7 (2):
- LOC100784532 (splicing factor 3B subunit 4-like)
- LOC100803118 (splicing factor 3B subunit 4)

Component ZCCHC8 (3):
LOC100527170, LOC100782251, LOC100805423

MapMan bin: RNA processing > RNA surveillance > exosome complex > associated co-factor activities > Nuclear Exosome Targeting (NEXT) activation complex
Identifier: 16.4.1.2.3
Parent bin: RNA processing > RNA surveillance > exosome complex > associated co-factor activities
Child terms with annotated genes: RNA processing > RNA surveillance > exosome complex > associated co-factor activities > Nuclear Exosome Targeting (NEXT) activation complex > RNA helicase component MTR4/HEN2 (3); RNA processing > RNA surveillance > exosome complex > associated co-factor activities > Nuclear Exosome Targeting (NEXT) activation complex > component RBM7 (2); RNA processing > RNA surveillance > exosome complex > associated co-factor activities > Nuclear Exosome Targeting (NEXT) activation complex > component ZCCHC8 (3)
